Organism: Thermus thermophilus HB27. Proteins placed by automatic annotation (unreviewed entries).

Sub-pathway: (S)-malate from isocitrate
Step 2 of 2: malate synthase (EC 2.3.3.9). Genes: TT_C0130 (Q72LC9)
  glyoxylate + acetyl-CoA + H2O = (S)-malate + CoA + H(+) [RHEA:18181]

Pathway: glyoxylate cycle (carbohydrate metabolism) in Thermus thermophilus HB27.
